Organism: Aspergillus alliaceus. Proteins placed by automatic annotation (unreviewed entries).

Other members. Genes: ETB97_006103 (A0A8H6AAM2), ETB97_006914 (A0A8H6ACS1)

Pathway: protein neddylation (protein modification) in Aspergillus alliaceus.
